One subsystem of EMBL GEMs Mycobacterium celeriflavum DSM 46765, a genome-scale metabolic model of Mycobacterium celeriflavum DSM 46765: 4 reactions and 4 genes.
The model file names no subsystems; reactions are grouped by the subsystem or pathway that their identifiers have in BiGG, VMH, KEGG or MetaCyc, so a group may be only a fragment of its pathway.

1. FMNH2 dependent monooxygenase
   Reduced FMN + O2 + Taurine => Aminoacetaldehyde + FMN + H+ + H2O + Sulfite  (cytosol)
   Genes: WP_082999865.1

2. Aminoacetaldehyde oxidation
   Aminoacetaldehyde + H2O + NAD+ => Glycine + 2 H+ + NADH  (cytosol)
   Genes: WP_083006782.1

3. MSHAMID
   H2O + Bimane conjugated mycothiol (mtb) => 1D-myo-inositol 2-deoxy-D-glucopyranoside + Acetyl-cystine-bimane  (cytosol)
   Genes: WP_083001674.1

4. Mycothiol synthase
   Acetyl-CoA + Cys-1D-myo-inositol 2-deoxy-D-glucopyranoside => CoA + Mycothiol (reduced)  (cytosol)
   Genes: WP_083007207.1

Subsystem: Sulfur metabolism